Gluconeogenesis in Bacillus mesophilus

Class: Carbohydrate biosynthesis. Proteins placed by automatic annotation (unreviewed entries).

Member: glucose-6-phosphate isomerase (EC 5.3.1.9). Genes: pgi (G4D63_09985, A0A6M0Q6T3)
  alpha-D-glucose 6-phosphate = beta-D-fructose 6-phosphate [RHEA:11816]
Member: triose-phosphate isomerase (EC 5.3.1.1). Genes: tpiA (G4D63_10650, A0A6M0Q771)
  D-glyceraldehyde 3-phosphate = dihydroxyacetone phosphate [RHEA:18585]
Member: phosphoenolpyruvate carboxykinase (ATP) (EC 4.1.1.49). Genes: pckA (G4D63_09560, A0A6M0Q6N4)
  oxaloacetate + ATP = phosphoenolpyruvate + ADP + CO2 [RHEA:18617]
Member: L-serine ammonia-lyase (EC 4.3.1.17). Genes: sdaAB (G4D63_00845, A0A6M0Q288)
  L-serine = pyruvate + NH4(+) [RHEA:19169]
